Gut microbiome atlas model msp_0181: One carbon pool by folate
Organism: unclassified Marvinbryantia (metagenomic species pangenome msp_0181)
16 reactions.
The model file names no subsystems; reactions are grouped by the subsystem or pathway that their identifiers have in BiGG, VMH, KEGG or MetaCyc, so a group may be only a fragment of its pathway.

1. 5,6,7,8-Tetrahydrofolate:NAD+ oxidoreductase, EC 1.5.1.3
   NADH + H+ + Dihydrofolate => NAD + Tetrahydrofolate  (cytosol)

2. Formate:tetrahydrofolate ligase (ADP-forming), EC 3.5.4.9, 6.3.4.3
   ATP + Formate + Tetrahydrofolate => ADP + Phosphate + 10-Formyltetrahydrofolate  (cytosol)

3. 5,10-Methenyltetrahydrofolate 5-hydrolase(decyclizing), EC 3.5.4.9, 6.3.4.3
   H2O + 5-10-Methenyltetrahydrofolate <=> H+ + 10-Formyltetrahydrofolate  (cytosol)

4. 10-Formyltetrahydrofolate:L-methionyl-tRNA N-formyltransferase, EC 2.1.2.9
   10-Formyltetrahydrofolate + L-Methionyl-tRNA => H+ + Tetrahydrofolate + N-Formylmethionyl-tRNA  (cytosol)

5. dihydrofolate reductase, EC 1.5.1.3
   2 NADP + Tetrahydrofolate => 2 NADPH + 2 H+ + Folate  (cytosol)

6. 5,6,7,8-Tetrahydrofolate:NAD+ oxidoreductase, EC 1.5.1.3
   2 NAD + Tetrahydrofolate <=> 2 NADH + 2 H+ + Folate  (cytosol)

7. 5,6,7,8-Tetrahydrofolate:NADP+ oxidoreductase, EC 1.5.1.3
   NADPH + H+ + Dihydrofolate => NADP + Tetrahydrofolate  (cytosol)

8. 5,10-methylenetetrahydrofolate:NADP+ oxidoreductase, EC 1.5.1.5
   NADP + 5-10-Methylenetetrahydrofolate <=> NADPH + 5-10-Methenyltetrahydrofolate  (cytosol)

9. rxn03005, EC 2.1.2.2
   H2O + 5-10-Methenyltetrahydrofolate + GAR => 2 H+ + Tetrahydrofolate + N-Formyl-GAR  (cytosol)

10. 5-methyltetrahydrofolate:NADP+ oxidoreductase, EC 1.5.1.20, 1.7.99.5
   NADPH + H+ + 5-10-Methylenetetrahydrofolate => NADP + 5-Methyltetrahydrofolate  (cytosol)

11. Dihydrofolate:NAD+ oxidoreductase, EC 1.5.1.3
   NAD + Dihydrofolate => NADH + H+ + Folate  (cytosol)

12. Dihydrofolate:NADP+ oxidoreductase, EC 1.5.1.3
   NADP + Dihydrofolate => NADPH + H+ + Folate  (cytosol)

13. 5-Formyltetrahydrofolate cyclo-ligase (ADP-forming), EC 6.3.3.2
   ATP + 5-Formyltetrahydrofolate => ADP + Phosphate + 5-10-Methenyltetrahydrofolate  (cytosol)

14. 5-Formiminotetrahydrofolate ammonia-lyase (cyclizing), EC 4.3.1.4
   2 H+ + 5-Formiminotetrahydrofolate => NH3 + 5-10-Methenyltetrahydrofolate  (cytosol)

15. 5-Formyltetrahydrofolate:L-glutamate N-formiminotransferase, EC 2.1.2.5
   L-Glutamate + 5-Formyltetrahydrofolate => H+ + Tetrahydrofolate + N-Formyl-L-glutamate  (cytosol)

16. 5-methyltetrahydrofolate:NAD+ oxidoreductase, EC 1.5.1.20
   NADH + H+ + 5-10-Methylenetetrahydrofolate => NAD + 5-Methyltetrahydrofolate  (cytosol)